Organism: Pseudoalteromonas piscicida. Proteins placed by automatic annotation (unreviewed entries).

Sub-pathway: pyridoxal 5'-phosphate from pyridoxine 5'-phosphate
Step 1 of 1: pyridoxal 5'-phosphate synthase (EC 1.4.3.5). Genes: pdxH (CEX98_21450, A0A2A5JJT0)
  pyridoxine 5'-phosphate + O2 = pyridoxal 5'-phosphate + H2O2 [RHEA:15149]
  pyridoxamine 5'-phosphate + O2 + H2O = pyridoxal 5'-phosphate + H2O2 + NH4(+) [RHEA:15817]

Pathway: pyridoxal 5'-phosphate salvage (cofactor metabolism) in Pseudoalteromonas piscicida.
